Protein lipoylation via endogenous pathway in Bipolaris oryzae ATCC 44560

Class: Protein modification. Proteins placed by automatic annotation (unreviewed entries).

Sub-pathway: protein N(6)-(lipoyl)lysine from octanoyl-[acyl-carrier-protein]
Step 1 of 2: lipoyl(octanoyl) transferase (EC 2.3.1.181). Genes: COCMIDRAFT_3003 (W6ZDS1)
  octanoyl-[ACP] + L-lysyl-[protein] = N(6)-octanoyl-L-lysyl-[protein] + holo-[ACP] + H(+) [RHEA:17665]
Step 2 of 2: lipoyl synthase (EC 2.8.1.8). Genes: COCMIDRAFT_88806 (W6ZVT2)
  [[Fe-S] cluster scaffold protein carrying a second [4Fe-4S](2+) cluster] + N(6)-octanoyl-L-lysyl-[protein] + 2 oxidized [2Fe-2S]-[ferredoxin] + 2 S-adenosyl-L-methionine + 4 H(+) = [[Fe-S] cluster scaffold protein] + N(6)-[(R)-dihydrolipoyl]-L-lysyl-[protein] + 4 Fe(3+) + 2 hydrogen sulfide + 2 5'-deoxyadenosine + 2 L-methionine + 2 reduced [2Fe-2S]-[ferredoxin] [RHEA:16585]
